CRLF1: predicted functional interactions
Reactome functional interaction network. Organism: Homo sapiens.

CRLF1 has a predicted functional interaction (classifier score) with CTF1 (0.91).